Pentose phosphate pathway in Klebsiella oxytoca ERR2221400
Subsystem of AGORA2 Klebsiella oxytoca ERR2221400, a genome-scale metabolic model of Klebsiella oxytoca ERR2221400, version 2.01. It holds 29 reactions and 55 genes.
Reactions are grouped by the subsystem they have in other AGORA2 strains.

1. 5-dehydro-D-gluconate reductase, EC 1.1.1.69
   5-Dehydro-D-gluconate + H+ + NADPH <=> D-gluconate + NADP+  (cytoplasm)
   Genes: ERR2221400.contigs.RAST.CDS.3645

2. D-Glucono-1,5-lactone lactonohydrolase, EC 3.1.1.17
   Gluconolactone + H2O <=> D-gluconate + H+  (cytoplasm)
   Genes: ERR2221400.contigs.RAST.CDS.5736

3. Gluconate dehydratase, EC 4.2.1.39
   D-gluconate => 2-Dehydro-3-deoxy-D-gluconate + H2O  (cytoplasm)
   Genes: ERR2221400.contigs.RAST.CDS.840

4. gluconokinase, EC 2.7.1.12
   ATP + D-gluconate => 6-Phospho-D-gluconate + ADP + H+  (cytoplasm)
   Genes: ERR2221400.contigs.RAST.CDS.698

5. 6-phosphogluconate dehydratase, EC 4.2.1.12
   6-Phospho-D-gluconate => 2-Dehydro-3-deoxy-D-gluconate 6-phosphate + H2O  (cytoplasm)
   Genes: ERR2221400.contigs.RAST.CDS.5085

6. 2-dehydro-3-deoxy-phosphogluconate aldolase, EC 4.1.2.14
   2-Dehydro-3-deoxy-D-gluconate 6-phosphate => Glyceraldehyde 3-phosphate + Pyruvate  (cytoplasm)

7. 2-Deoxy-D-ribose-5-phosphate acetaldehyde-lyase, EC 4.1.2.4
   2-deoxy-D-ribose 5-phosphate(2-) <=> Acetaldehyde + Glyceraldehyde 3-phosphate  (cytoplasm)
   Genes: ERR2221400.contigs.RAST.CDS.964 or ERR2221400.contigs.RAST.CDS.3720

8. Transaldolase, EC 2.2.1.2
   Glyceraldehyde 3-phosphate + Sedoheptulose 7-phosphate <=> D-Erythrose 4-phosphate + D-Fructose 6-phosphate  (cytoplasm)
   Genes: ERR2221400.contigs.RAST.CDS.1655 or ERR2221400.contigs.RAST.CDS.3376 or ERR2221400.contigs.RAST.CDS.1030 or ERR2221400.contigs.RAST.CDS.3694

9. Sedoheptulose 1,7-bisphosphate D-glyceraldehyde-3-phosphate-lyase, EC 4.1.2.13
   Sedoheptulose 1,7-bisphosphate <=> Dihydroxyacetone phosphate + D-Erythrose 4-phosphate  (cytoplasm)
   Genes: ERR2221400.contigs.RAST.CDS.1076 or ERR2221400.contigs.RAST.CDS.3192 or ERR2221400.contigs.RAST.CDS.3617 or ERR2221400.contigs.RAST.CDS.4067

10. Transketolase, EC 2.2.1.1
   D-Erythrose 4-phosphate + D-xylulose 5-phosphate(2-) <=> D-Fructose 6-phosphate + Glyceraldehyde 3-phosphate  (cytoplasm)
   Genes: ERR2221400.contigs.RAST.CDS.1084 or ERR2221400.contigs.RAST.CDS.3042 or ERR2221400.contigs.RAST.CDS.578 or ERR2221400.contigs.RAST.CDS.1297 or ERR2221400.contigs.RAST.CDS.3377 or ERR2221400.contigs.RAST.CDS.1024 or ERR2221400.contigs.RAST.CDS.437 or ERR2221400.contigs.RAST.CDS.5372 or ERR2221400.contigs.RAST.CDS.5483 or ERR2221400.contigs.RAST.CDS.2923 or ERR2221400.contigs.RAST.CDS.436 or ERR2221400.contigs.RAST.CDS.5371 or ERR2221400.contigs.RAST.CDS.2924 or ERR2221400.contigs.RAST.CDS.5484

11. Transketolase, EC 2.2.1.1
   alpha-D-Ribose 5-phosphate + D-xylulose 5-phosphate(2-) <=> Glyceraldehyde 3-phosphate + Sedoheptulose 7-phosphate  (cytoplasm)
   Genes: ERR2221400.contigs.RAST.CDS.1024 or ERR2221400.contigs.RAST.CDS.3377 or ERR2221400.contigs.RAST.CDS.1297 or ERR2221400.contigs.RAST.CDS.1084 or ERR2221400.contigs.RAST.CDS.3042 or ERR2221400.contigs.RAST.CDS.578 or ERR2221400.contigs.RAST.CDS.5483 or ERR2221400.contigs.RAST.CDS.2923 or ERR2221400.contigs.RAST.CDS.437 or ERR2221400.contigs.RAST.CDS.5372 or ERR2221400.contigs.RAST.CDS.436 or ERR2221400.contigs.RAST.CDS.5371 or ERR2221400.contigs.RAST.CDS.2924 or ERR2221400.contigs.RAST.CDS.5484

12. ATPSedoheptulose 7-phosphate 1-phosphotransferase, EC 2.7.1.11
   ATP + Sedoheptulose 7-phosphate => ADP + H+ + Sedoheptulose 1,7-bisphosphate  (cytoplasm)
   Genes: ERR2221400.contigs.RAST.CDS.1633 or ERR2221400.contigs.RAST.CDS.1596

13. Phosphogluconate Dehydrogenase, EC 1.1.1.351, 1.1.1.44
   6-Phospho-D-gluconate + NADP+ => CO2 + NADPH + D-ribulose 5-phosphate(2-)  (cytoplasm)
   Genes: ERR2221400.contigs.RAST.CDS.4130

14. Ribulose 5-Phosphate 3-Epimerase, EC 5.1.3.1
   D-ribulose 5-phosphate(2-) <=> D-xylulose 5-phosphate(2-)  (cytoplasm)
   Genes: ERR2221400.contigs.RAST.CDS.967 or ERR2221400.contigs.RAST.CDS.735 or ERR2221400.contigs.RAST.CDS.1004

15. Ribose-5-Phosphate Isomerase, EC 5.3.1.6
   alpha-D-Ribose 5-phosphate <=> D-ribulose 5-phosphate(2-)  (cytoplasm)
   Genes: ERR2221400.contigs.RAST.CDS.1066 or ERR2221400.contigs.RAST.CDS.2247 or ERR2221400.contigs.RAST.CDS.1009 or ERR2221400.contigs.RAST.CDS.3375

16. phosphogluconate dehydrogenase, NAD-dependent
   6-Phospho-D-gluconate + NAD+ => CO2 + NADH + D-ribulose 5-phosphate(2-)  (cytoplasm)
   Genes: ERR2221400.contigs.RAST.CDS.4130

17. Deoxyribokinase, EC 2.7.1.15
   ATP + 2-deoxy-D-ribose => 2-deoxy-D-ribose 5-phosphate(2-) + ADP + H+  (cytoplasm)
   Genes: ERR2221400.contigs.RAST.CDS.5165 or ERR2221400.contigs.RAST.CDS.1933 or ERR2221400.contigs.RAST.CDS.968 or ERR2221400.contigs.RAST.CDS.3616 or ERR2221400.contigs.RAST.CDS.5908

18. 2-Deoxy-D-Ribose 1-Phosphate 1, 5-Phosphomutase Ec:5.4.2.7
   2-Deoxy-D-ribose 1-phosphate <=> 2-deoxy-D-ribose 5-phosphate(2-)  (cytoplasm)
   Genes: ERR2221400.contigs.RAST.CDS.3718

19. beta-D-Glucose-6-phosphateNADP+ 1-oxoreductase, EC 1.1.1.49
   beta-D-glucose 6-phosphate + NADP+ <=> 6-phospho-D-glucono-1,5-lactone + H+ + NADPH  (cytoplasm)
   Genes: ERR2221400.contigs.RAST.CDS.5086

20. 6-Phosphogluconolactonase, EC 3.1.1.31
   6-phospho-D-glucono-1,5-lactone + H2O => 6-Phospho-D-gluconate + H+  (cytoplasm)
   Genes: ERR2221400.contigs.RAST.CDS.5323

21. glucose 6-phosphate dehydrogenase
   D-Glucose 6-phosphate + NADP+ => 6-phospho-D-glucono-1,5-lactone + H+ + NADPH  (cytoplasm)
   Genes: ERR2221400.contigs.RAST.CDS.5086

22. Glucose dehydrogenase (ubiquinone-8 as acceptor), periplasmatic
   D-glucose [periplasm] + H2O [periplasm] + Ubiquinone-8 [cytoplasm] => D-gluconate [periplasm] + H+ [periplasm] + Ubiquinol-8 [cytoplasm]

23. Phosphopentomutase, EC 5.4.2.-, 5.4.2.2, 5.4.2.7
   alpha-D-Ribose 1-phosphate <=> alpha-D-Ribose 5-phosphate  (cytoplasm)
   Genes: ERR2221400.contigs.RAST.CDS.3718

24. Phosphoribosylpyrophosphate Synthetase, EC 2.7.6.1
   ATP + alpha-D-Ribose 5-phosphate <=> AMP + H+ + 5-Phospho-alpha-D-ribose 1-diphosphate  (cytoplasm)
   Genes: ERR2221400.contigs.RAST.CDS.4960

25. Ribokinase, EC 2.7.1.15
   ATP + D-ribose => ADP + H+ + alpha-D-Ribose 5-phosphate  (cytoplasm)
   Genes: ERR2221400.contigs.RAST.CDS.3616 or ERR2221400.contigs.RAST.CDS.5908 or ERR2221400.contigs.RAST.CDS.5165 or ERR2221400.contigs.RAST.CDS.968 or ERR2221400.contigs.RAST.CDS.1933

26. D-Ribulokinase, EC 2.7.1.47
   ATP + D-ribulose => ADP + H+ + D-ribulose 5-phosphate(2-)  (cytoplasm)
   Genes: ERR2221400.contigs.RAST.CDS.2043 or ERR2221400.contigs.RAST.CDS.4068

27. L-ribulokinase (L-ribulose), EC 2.7.1.16
   ATP + L-Ribulose => ADP + H+ + L-Ribulose 5-phosphate  (cytoplasm)
   Genes: ERR2221400.contigs.RAST.CDS.2043

28. Xylitol Dehydrogenase (D-Xyulose-Forming), EC 1.1.1.9
   NAD+ + xylitol <=> H+ + NADH + D-xylulose  (cytoplasm)
   Genes: ERR2221400.contigs.RAST.CDS.5240

29. Xylulokinase, EC 2.7.1.17
   ATP + D-xylulose => ADP + H+ + D-xylulose 5-phosphate(2-)  (cytoplasm)
   Genes: ERR2221400.contigs.RAST.CDS.963 or ERR2221400.contigs.RAST.CDS.4488 or ERR2221400.contigs.RAST.CDS.4073 or ERR2221400.contigs.RAST.CDS.5679

Genes: ERR2221400.contigs.RAST.CDS.3645, ERR2221400.contigs.RAST.CDS.5165, ERR2221400.contigs.RAST.CDS.1933, ERR2221400.contigs.RAST.CDS.968, ERR2221400.contigs.RAST.CDS.3616, ERR2221400.contigs.RAST.CDS.5908, ERR2221400.contigs.RAST.CDS.964, ERR2221400.contigs.RAST.CDS.3720, ERR2221400.contigs.RAST.CDS.5085, ERR2221400.contigs.RAST.CDS.1076, ERR2221400.contigs.RAST.CDS.3192, ERR2221400.contigs.RAST.CDS.3617, ERR2221400.contigs.RAST.CDS.4067, ERR2221400.contigs.RAST.CDS.5736, ERR2221400.contigs.RAST.CDS.5086, ERR2221400.contigs.RAST.CDS.840, ERR2221400.contigs.RAST.CDS.4130, ERR2221400.contigs.RAST.CDS.698, ERR2221400.contigs.RAST.CDS.1633, ERR2221400.contigs.RAST.CDS.1596, ERR2221400.contigs.RAST.CDS.5323, ERR2221400.contigs.RAST.CDS.3718, ERR2221400.contigs.RAST.CDS.4960, ERR2221400.contigs.RAST.CDS.2043, ERR2221400.contigs.RAST.CDS.4068, ERR2221400.contigs.RAST.CDS.967, ERR2221400.contigs.RAST.CDS.735, ERR2221400.contigs.RAST.CDS.1004, ERR2221400.contigs.RAST.CDS.1066, ERR2221400.contigs.RAST.CDS.2247, ERR2221400.contigs.RAST.CDS.1009, ERR2221400.contigs.RAST.CDS.3375, ERR2221400.contigs.RAST.CDS.1655, ERR2221400.contigs.RAST.CDS.3376, ERR2221400.contigs.RAST.CDS.1030, ERR2221400.contigs.RAST.CDS.3694, ERR2221400.contigs.RAST.CDS.1024, ERR2221400.contigs.RAST.CDS.3377, ERR2221400.contigs.RAST.CDS.1297, ERR2221400.contigs.RAST.CDS.1084, ERR2221400.contigs.RAST.CDS.3042, ERR2221400.contigs.RAST.CDS.578, ERR2221400.contigs.RAST.CDS.5483, ERR2221400.contigs.RAST.CDS.2923, ERR2221400.contigs.RAST.CDS.437, ERR2221400.contigs.RAST.CDS.5372, ERR2221400.contigs.RAST.CDS.436, ERR2221400.contigs.RAST.CDS.5371, ERR2221400.contigs.RAST.CDS.2924, ERR2221400.contigs.RAST.CDS.5484, ERR2221400.contigs.RAST.CDS.963, ERR2221400.contigs.RAST.CDS.4488, ERR2221400.contigs.RAST.CDS.4073, ERR2221400.contigs.RAST.CDS.5679, ERR2221400.contigs.RAST.CDS.5240